RNA biosynthesis > organelle machinery > RNA polymerase activities > plastid-encoded RNA polymerase (PEP) complex > regulatory co-factor components > component TAC18
Chenopodium quinoa, MapMan bin assignment (MapMan store resource 546)

Identifier: 15.6.1.2.3.7
Parent bin: RNA biosynthesis > organelle machinery > RNA polymerase activities > plastid-encoded RNA polymerase (PEP) complex > regulatory co-factor components

Genes assigned to this bin (4):
aur62002619-ra aur62006482-ra aur62022566-ra aur62030035-ra
